Spermidine biosynthesis in Mobilisporobacter senegalensis

Class: Amine and polyamine biosynthesis. Proteins placed by automatic annotation (unreviewed entries).

Sub-pathway: spermidine from putrescine
Step 1 of 1: spermidine synthase (EC 2.5.1.16). Genes: speE (EDD66_11518, A0A3N1X6E0)
  S-adenosyl 3-(methylsulfanyl)propylamine + putrescine = S-methyl-5'-thioadenosine + spermidine + H(+) [RHEA:12721]
